L-histidine degradation into L-glutamate in Mastacembelus armatus

Class: Amino-acid degradation. Proteins placed by automatic annotation (unreviewed entries).

Sub-pathway: N-formimidoyl-L-glutamate from L-histidine
Step 1 of 3: histidine ammonia-lyase (EC 4.3.1.3). Genes: ENSMAMG00000023214.2 (A0A3Q3NLT2)
  L-histidine = trans-urocanate + NH4(+) [RHEA:21232]
Step 2 of 3: urocanate hydratase (EC 4.2.1.49). Genes: ENSMAMG00000023958.2 (A0A7N8XKT5)
  4-imidazolone-5-propanoate = trans-urocanate + H2O [RHEA:13101]
Step 3 of 3: imidazolonepropionase (EC 3.5.2.7). Genes: ENSMAMG00000016384.2 (A0A3Q3MPE5)
  4-imidazolone-5-propanoate + H2O = N-formimidoyl-L-glutamate [RHEA:23660]

Not placed at a step:
Other members. Genes: ENSMAMG00000022667.2 (A0A3Q3T080), ENSMAMG00000023958.2 (A0A3Q3T3N2)
